MapMan bin: Solute transport > carrier-mediated transport > BART superfamily > AEC family > auxin transporter (PILS)
Species: Tarenaya hassleriana
Database: MapMan bin assignment (PLAZA 5.0)
Identifier: 24.2.5.2.2
Parent bin: Solute transport > carrier-mediated transport > BART superfamily > AEC family

Genes assigned to this bin (6):
- THA.LOC104805898
- THA.LOC104807422
- THA.LOC104812016
- THA.LOC104816150
- THA.LOC104819711
- THA.LOC104821357
